Organism: Hepatospora eriocheir. Proteins placed by automatic annotation (unreviewed entries).

Other members. Genes: G6PD (HERIO_1130, A0A1X0QB24)

Pathway: pentose phosphate pathway (carbohydrate degradation) in Hepatospora eriocheir.
